Peptidoglycan biosynthesis in Fluoribacter dumoffii

Class: Cell wall biogenesis. Proteins placed by automatic annotation (unreviewed entries).

Member: D-alanine--D-alanine ligase (EC 6.3.2.4). Genes: ddl (NCTC11370_02667, A0A377GCL2)
  2 D-alanine + ATP = D-alanyl-D-alanine + ADP + phosphate + H(+) [RHEA:11224]
Member: UDP-N-acetylmuramate dehydrogenase (EC 1.3.1.98). Genes: murB (NCTC11370_02668, A0A377GCM8)
  UDP-N-acetyl-alpha-D-muramate + NADP(+) = UDP-N-acetyl-3-O-(1-carboxyvinyl)-alpha-D-glucosamine + NADPH + H(+) [RHEA:12248]
Member: glutamate racemase (EC 5.1.1.3). Genes: murI (NCTC11370_00567, A0A377G6S3)
  L-glutamate = D-glutamate [RHEA:12813]
Member: UDP-N-acetylmuramoyl-L-alanine--D-glutamate ligase (EC 6.3.2.9). Genes: murD (NCTC11370_02671, A0A377GDB2)
  UDP-N-acetyl-alpha-D-muramoyl-L-alanine + D-glutamate + ATP = UDP-N-acetyl-alpha-D-muramoyl-L-alanyl-D-glutamate + ADP + phosphate + H(+) [RHEA:16429]
Member: UDP-N-acetylglucosamine 1-carboxyvinyltransferase (EC 2.5.1.7). Genes: murA (NCTC11370_01925, A0A377GAJ3)
  phosphoenolpyruvate + UDP-N-acetyl-alpha-D-glucosamine = UDP-N-acetyl-3-O-(1-carboxyvinyl)-alpha-D-glucosamine + phosphate [RHEA:18681]
Member: UDP-N-acetylmuramate--L-alanine ligase (EC 6.3.2.8). Genes: murC (NCTC11370_02669, A0A377GCL3)
  UDP-N-acetyl-alpha-D-muramate + L-alanine + ATP = UDP-N-acetyl-alpha-D-muramoyl-L-alanine + ADP + phosphate + H(+) [RHEA:23372]
Member: UDP-N-acetylmuramoyl-L-alanyl-D-glutamate--2,6-diaminopimelate ligase (EC 6.3.2.13). Genes: murE (NCTC11370_00879, A0A377G8M0)
  UDP-N-acetyl-alpha-D-muramoyl-L-alanyl-D-glutamate + meso-2,6-diaminopimelate + ATP = UDP-N-acetyl-alpha-D-muramoyl-L-alanyl-gamma-D-glutamyl-meso-2,6-diaminopimelate + ADP + phosphate + H(+) [RHEA:23676]
Member: peptidoglycan glycosyltransferase (EC 2.4.99.28). Genes: mrcA (NCTC11370_00894, A0A377G7P0), ponA (NCTC11370_01508, A0A377GAC0), mrdB (NCTC11370_01688, A0A377GAX2), ftsW (NCTC11370_02670, A0A377GE23)
  [GlcNAc-(1->4)-Mur2Ac(oyl-L-Ala-gamma-D-Glu-L-Lys-D-Ala-D-Ala)](n)-di-trans,octa-cis-undecaprenyl diphosphate + beta-D-GlcNAc-(1->4)-Mur2Ac(oyl-L-Ala-gamma-D-Glu-L-Lys-D-Ala-D-Ala)-di-trans,octa-cis-undecaprenyl diphosphate = [GlcNAc-(1->4)-Mur2Ac(oyl-L-Ala-gamma-D-Glu-L-Lys-D-Ala-D-Ala)](n+1)-di-trans,octa-cis-undecaprenyl diphosphate + di-trans,octa-cis-undecaprenyl diphosphate + H(+) [RHEA:23708]
Member: UDP-N-acetylmuramoyl-tripeptide--D-alanyl-D-alanine ligase (EC 6.3.2.10). Genes: murF (NCTC11370_02673, A0A377GDL7)
  D-alanyl-D-alanine + UDP-N-acetyl-alpha-D-muramoyl-L-alanyl-gamma-D-glutamyl-meso-2,6-diaminopimelate + ATP = UDP-N-acetyl-alpha-D-muramoyl-L-alanyl-gamma-D-glutamyl-meso-2,6-diaminopimeloyl-D-alanyl-D-alanine + ADP + phosphate + H(+) [RHEA:28374]
Member: phospho-N-acetylmuramoyl-pentapeptide-transferase (EC 2.7.8.13). Genes: mraY (NCTC11370_02672, A0A377GDH2)
  UDP-N-acetyl-alpha-D-muramoyl-L-alanyl-gamma-D-glutamyl-meso-2,6-diaminopimeloyl-D-alanyl-D-alanine + di-trans,octa-cis-undecaprenyl phosphate = di-trans,octa-cis-undecaprenyl diphospho-N-acetyl-alpha-D-muramoyl-L-alanyl-D-glutamyl-meso-2,6-diaminopimeloyl-D-alanyl-D-alanine + UMP [RHEA:28386]
Member: undecaprenyldiphospho-muramoylpentapeptide beta-N-acetylglucosaminyltransferase (EC 2.4.1.227). Genes: murG (NCTC11370_01960, A0A377GBI4)
  di-trans,octa-cis-undecaprenyl diphospho-N-acetyl-alpha-D-muramoyl-L-alanyl-D-glutamyl-meso-2,6-diaminopimeloyl-D-alanyl-D-alanine + UDP-N-acetyl-alpha-D-glucosamine = di-trans,octa-cis-undecaprenyl diphospho-[N-acetyl-alpha-D-glucosaminyl-(1->4)]-N-acetyl-alpha-D-muramoyl-L-alanyl-D-glutamyl-meso-2,6-diaminopimeloyl-D-alanyl-D-alanine + UDP + H(+) [RHEA:31227]
Other members. Genes: NCTC11370_00824 (A0A377G7H4), NCTC11370_00872 (A0A377G7S8), murJ_1 (NCTC11370_01017, A0A377G814), ftsI_1 (NCTC11370_00878, A0A377G864), NCTC11370_01222 (A0A377G9J2), dacC_2 (NCTC11370_01611, A0A377G9V3), NCTC11370_01693 (A0A377G9Y5), ynhG (NCTC11370_01387, A0A377GA05), ftsI_2 (NCTC11370_01687, A0A377GAI0), NCTC11370_01678 (A0A377GAW0), NCTC11370_01616 (A0A377GB59), NCTC11370_02246 (A0A377GCD7), murJ_2 (NCTC11370_02554, A0A377GCE6), NCTC11370_02560 (A0A377GCZ3)
